A KEGG organism pathway
Organism: Actinomyces radicidentis (Prokaryotes > Bacteria > Actinomycetota > Actinomyces)
The steps and any description are KEGG's general ones. This genome's genes are matched to them by orthology.

## Reactions
UDP-N-acetyl-alpha-D-glucosamine => UDP-N-acetyl-3-(1-carboxyvinyl)-D-glucosamine. Phosphoenolpyruvate + UDP-N-acetyl-alpha-D-glucosamine <=> UDP-N-acetyl-3-(1-carboxyvinyl)-D-glucosamine + Orthophosphate (R00660, EC 2.5.1.7). Catalysed by UDP-N-acetylglucosamine 1-carboxyvinyltransferase: AXF14_12540.
UDP-N-acetylmuramate => UDP-N-acetylmuramoyl-L-alanine. ATP + UDP-N-acetylmuramate + L-Alanine <=> ADP + Orthophosphate + UDP-N-acetylmuramoyl-L-alanine (R03193, EC 6.3.2.8). Catalysed by UDP-N-acetylmuramate--alanine ligase: AXF14_09045.
UDP-N-acetylmuramoyl-L-alanine => UDP-N-acetylmuramoyl-L-alanyl-D-glutamate. ATP + UDP-N-acetylmuramoyl-L-alanine + D-Glutamate <=> ADP + Orthophosphate + UDP-N-acetylmuramoyl-L-alanyl-D-glutamate (R02783, EC 6.3.2.9). Catalysed by UDP-N-acetylmuramoylalanine--D-glutamate ligase: murD (AXF14_09030).
UDP-N-acetylmuramoyl-L-alanyl-gamma-D-glutamyl-L-lysine + D-Alanyl-D-alanine => UDPMurNAc(oyl-L-Ala-D-gamma-Glu-L-Lys-D-Ala-D-Ala). ATP + UDP-N-acetylmuramoyl-L-alanyl-gamma-D-glutamyl-L-lysine + D-Alanyl-D-alanine <=> ADP + Orthophosphate + UDPMurNAc(oyl-L-Ala-D-gamma-Glu-L-Lys-D-Ala-D-Ala) (R04573, EC 6.3.2.10). Catalysed by UDP-N-acetylmuramoyl-tripeptide--D-alanyl-D-alanine ligase: AXF14_09020.
UDPMurNAc(oyl-L-Ala-D-gamma-Glu-L-Lys-D-Ala-D-Ala) + di-trans,poly-cis-Undecaprenyl phosphate => MurAc(oyl-L-Ala-D-gamma-Glu-L-Lys-D-Ala-D-Ala)-diphospho-undecaprenol. UDPMurNAc(oyl-L-Ala-D-gamma-Glu-L-Lys-D-Ala-D-Ala) + di-trans,poly-cis-Undecaprenyl phosphate <=> UMP + MurAc(oyl-L-Ala-D-gamma-Glu-L-Lys-D-Ala-D-Ala)-diphospho-undecaprenol (R05629, EC 2.7.8.13). Catalysed by phospho-N-acetylmuramoyl-pentapeptide-transferase: AXF14_09025.
MurAc(oyl-L-Ala-D-gamma-Glu-L-Lys-D-Ala-D-Ala)-diphospho-undecaprenol => Undecaprenyl-diphospho-N-acetylmuramoyl-(N-acetylglucosamine)-L-alanyl-gamma-D-glutamyl-L-lysyl-D-alanyl-D-alanine. MurAc(oyl-L-Ala-D-gamma-Glu-L-Lys-D-Ala-D-Ala)-diphospho-undecaprenol + UDP-N-acetyl-alpha-D-glucosamine <=> Undecaprenyl-diphospho-N-acetylmuramoyl-(N-acetylglucosamine)-L-alanyl-gamma-D-glutamyl-L-lysyl-D-alanyl-D-alanine + UDP (R05662, EC 2.4.1.227). Catalysed by UDP-N-acetylglucosamine--N-acetylmuramyl-(pentapeptide) pyrophosphoryl-undecaprenol N-acetylglucosamine transferase: AXF14_09040.
Undecaprenyl-diphospho-N-acetylmuramoyl-(N-acetylglucosamine)-L-alanyl-gamma-D-glutamyl-L-lysyl-D-alanyl-D-alanine => Undecaprenyl-diphospho-N-acetylmuramoyl-(N-acetylglucosamine)-L-alanyl-D-isoglutaminyl-L-lysyl-D-alanyl-D-alanine. ATP + Undecaprenyl-diphospho-N-acetylmuramoyl-(N-acetylglucosamine)-L-alanyl-gamma-D-glutamyl-L-lysyl-D-alanyl-D-alanine + Ammonia <=> ADP + Orthophosphate + Undecaprenyl-diphospho-N-acetylmuramoyl-(N-acetylglucosamine)-L-alanyl-D-isoglutaminyl-L-lysyl-D-alanyl-D-alanine (R05030, EC 6.3.5.13). Catalysed by lipid II isoglutaminyl synthase (glutamine-hydrolysing): AXF14_05450; lipid II isoglutaminyl synthase (glutamine-hydrolysing): AXF14_05455.
UDP-N-acetylmuramoyl-L-alanyl-D-glutamate => UDP-N-acetylmuramoyl-L-alanyl-gamma-D-glutamyl-meso-2,6-diaminopimelate. ATP + UDP-N-acetylmuramoyl-L-alanyl-D-glutamate + meso-2,6-Diaminoheptanedioate <=> ADP + Orthophosphate + UDP-N-acetylmuramoyl-L-alanyl-gamma-D-glutamyl-meso-2,6-diaminopimelate (R02788, EC 6.3.2.13). Catalysed by UDP-N-acetylmuramoyl-L-alanyl-D-glutamate--2,6-diaminopimelate ligase: AXF14_09015.
UDP-N-acetylmuramoyl-L-alanyl-gamma-D-glutamyl-meso-2,6-diaminopimelate + D-Alanyl-D-alanine => UDP-N-acetylmuramoyl-L-alanyl-D-glutamyl-6-carboxy-L-lysyl-D-alanyl-D-alanine. ATP + UDP-N-acetylmuramoyl-L-alanyl-gamma-D-glutamyl-meso-2,6-diaminopimelate + D-Alanyl-D-alanine <=> ADP + Orthophosphate + UDP-N-acetylmuramoyl-L-alanyl-D-glutamyl-6-carboxy-L-lysyl-D-alanyl-D-alanine (R04617, EC 6.3.2.10). Catalysed by UDP-N-acetylmuramoyl-tripeptide--D-alanyl-D-alanine ligase: AXF14_09020.
UDP-N-acetylmuramoyl-L-alanyl-D-glutamyl-6-carboxy-L-lysyl-D-alanyl-D-alanine + di-trans,poly-cis-Undecaprenyl phosphate => Undecaprenyl-diphospho-N-acetylmuramoyl-L-alanyl-D-glutamyl-meso-2,6-diaminopimeloyl-D-alanyl-D-alanine. UDP-N-acetylmuramoyl-L-alanyl-D-glutamyl-6-carboxy-L-lysyl-D-alanyl-D-alanine + di-trans,poly-cis-Undecaprenyl phosphate <=> UMP + Undecaprenyl-diphospho-N-acetylmuramoyl-L-alanyl-D-glutamyl-meso-2,6-diaminopimeloyl-D-alanyl-D-alanine (R05630, EC 2.7.8.13). Catalysed by phospho-N-acetylmuramoyl-pentapeptide-transferase: AXF14_09025.
Undecaprenyl-diphospho-N-acetylmuramoyl-L-alanyl-D-glutamyl-meso-2,6-diaminopimeloyl-D-alanyl-D-alanine => Undecaprenyl-diphospho-N-acetylmuramoyl-(N-acetylglucosamine)-L-alanyl-D-glutamyl-meso-2,6-diaminopimeloyl-D-alanyl-D-alanine. Undecaprenyl-diphospho-N-acetylmuramoyl-L-alanyl-D-glutamyl-meso-2,6-diaminopimeloyl-D-alanyl-D-alanine + UDP-N-acetyl-alpha-D-glucosamine <=> Undecaprenyl-diphospho-N-acetylmuramoyl-(N-acetylglucosamine)-L-alanyl-D-glutamyl-meso-2,6-diaminopimeloyl-D-alanyl-D-alanine + UDP (R05032, EC 2.4.1.227). Catalysed by UDP-N-acetylglucosamine--N-acetylmuramyl-(pentapeptide) pyrophosphoryl-undecaprenol N-acetylglucosamine transferase: AXF14_09040.
D-Alanine <=> D-Alanyl-D-alanine. ATP + 2 D-Alanine <=> ADP + Orthophosphate + D-Alanyl-D-alanine (R01150, EC 6.3.2.4). Catalysed by D-alanine-D-alanine ligase: AXF14_04750, AXF14_12515.
trans,trans-Farnesyl diphosphate => di-trans,poly-cis-Undecaprenyl diphosphate. trans,trans-Farnesyl diphosphate + 8 Isopentenyl diphosphate <=> di-trans,poly-cis-Undecaprenyl diphosphate + 8 Diphosphate (R06447, EC 2.5.1.31). Catalysed by undecaprenyl diphosphate synthase: AXF14_11735.
di-trans,poly-cis-Undecaprenyl diphosphate => di-trans,poly-cis-Undecaprenyl phosphate. di-trans,poly-cis-Undecaprenyl diphosphate + H2O <=> di-trans,poly-cis-Undecaprenyl phosphate + Orthophosphate (R05627, EC 3.6.1.27). Catalysed by undecaprenyl-diphosphatase: AXF14_01380.

## Other genes on the map
AXF14_04615: cell division protein [K03588; EC 2.4.99.28]
AXF14_09035: stage V sporulation protein E [K03588; EC 2.4.99.28]
AXF14_09010: peptidoglycan glycosyltransferase [K03587; EC 3.4.16.4]
AXF14_04620: peptidase [K05364]
AXF14_06740: D-alanyl-D-alanine carboxypeptidase [K07259; EC 3.4.16.4, 3.4.21.-]
AXF14_05060: hypothetical protein [K21469; EC 3.4.16.4]

The pathway described above: Peptidoglycan biosynthesis - Actinomyces radicidentis
KEGG pathway ard00550
Class: Metabolism > Glycan biosynthesis and metabolism

Peptidoglycan is a macromolecule made of long aminosugar strands cross-linked by short peptides. It forms the cell wall in bacteria surrounding the cytoplasmic membrane. The glycan strands are typically comprised of repeating N-acetylglucosamine (GlcNAc) and N-acetylmuramic acid (MurNAc) disaccharides. Each MurNAc is linked to a peptide of three to five amino acid residues. Disaccharide subunits are first assembled on the cytoplasmic side of the bacterial membrane on a polyisoprenoid anchor (lipid I and II). Polymerization of disaccharide subunits by transglycosylases and cross-linking of glycan strands by transpeptidases occur on the other side of the membrane. Bacterial cell wall biosynthesis inhibitors form a major class of antibiotics.
